Organism: Algoriphagus machipongonensis. Proteins placed by automatic annotation (unreviewed entries).

Member: lipid IVA 3-deoxy-D-manno-octulosonic acid transferase (EC 2.4.99.12). Genes: ALPR1_04503 (A3I269)
  lipid IVA (E. coli) + CMP-3-deoxy-beta-D-manno-octulosonate = alpha-Kdo-(2->6)-lipid IVA (E. coli) + CMP + H(+) [RHEA:28066]

Pathway: LPS core biosynthesis (bacterial outer membrane biogenesis) in Algoriphagus machipongonensis.
